Selenocompound metabolism - Leptospira kirschneri
KEGG pathway lkr00450
Organism: Leptospira kirschneri (Prokaryotes > Bacteria > Spirochaetota > Leptospira)
Derived from the reference map by orthology, which does not show that the pathway is active here.
Class: Metabolism > Metabolism of other amino acids

Reactions:
L-Selenocysteine => L-Alanine + Hydrogen selenide. L-Selenocysteine + Reduced acceptor <=> Hydrogen selenide + L-Alanine + Acceptor (R03599, EC 4.4.1.16). Catalysed by cysteine desulfurase / selenocysteine lyase: FH602_08115.
Selenate => Adenylyl selenate. ATP + Selenate <=> Diphosphate + Adenylyl selenate (R04929, EC 2.7.7.4). Catalysed by sulfate adenylyltransferase subunit 1: FH602_04835; sulfate adenylyltransferase subunit 2: cysD (FH602_04840).
L-Selenocysteine => L-Selenocystathionine. O-Phosphorylhomoserine + L-Selenocysteine <=> L-Selenocystathionine + Orthophosphate (R04944, EC 2.5.1.48). Catalysed by cystathionine gamma-synthase: FH602_06040.
Selenohomocysteine => L-Selenomethionine. Selenohomocysteine + 5-Methyltetrahydropteroyltri-L-glutamate <=> L-Selenomethionine + Tetrahydropteroyltri-L-glutamate (R09365, EC 2.1.1.13). Catalysed by 5-methyltetrahydrofolate--homocysteine methyltransferase: metH (FH602_01460).
L-Selenomethionine => Selenomethionyl-tRNA(Met). ATP + L-Selenomethionine + tRNA(Met) <=> AMP + Diphosphate + Selenomethionyl-tRNA(Met) (R04773, EC 6.1.1.10). Catalysed by methionyl-tRNA synthetase: metG (FH602_07650).
L-Selenocysteine => L-Selenocystathionine. O-Succinyl-L-homoserine + L-Selenocysteine <=> L-Selenocystathionine + Succinate (R04946, EC 2.5.1.48). Catalysed by cystathionine gamma-synthase: FH602_06040.
Selenite => Hydrogen selenide. Hydrogen selenide + 3 NADP+ + 3 H2O <=> Selenite + 3 NADPH + 5 H+ (R03596, EC 1.8.1.9). Catalysed by thioredoxin reductase (NADPH): trxB (FH602_18865).
Methylselenic acid => Methaneselenol. 2 NADPH + 2 H+ + Methylselenic acid <=> 2 NADP+ + 2 H2O + Methaneselenol (R09372, EC 1.8.1.9). Catalysed by thioredoxin reductase (NADPH): trxB.
